Pyruvate metabolism in unclassified Clostridiales 5 (metagenomic species pangenome msp_0311)
Subsystem of Gut microbiome atlas model msp_0311, a genome-scale metabolic model of unclassified Clostridiales 5 (metagenomic species pangenome msp_0311). It holds 7 reactions.
The model file names no subsystems; reactions are grouped by the subsystem or pathway that their identifiers have in BiGG, VMH, KEGG or MetaCyc, so a group may be only a fragment of its pathway.

1. ATP:pyruvate,orthophosphate phosphotransferase, EC 2.7.9.1
   PPi + AMP + Phosphoenolpyruvate → ATP + Phosphate + Pyruvate + H+  (cytosol)

2. (S)-Malate:NADP+ oxidoreductase(oxaloacetate-decarboxylating), EC 1.1.1.38, 1.1.1.39, 1.1.1.40, 4.1.1.3
   NAD + L-Malate ⇌ NADH + CO2 + Pyruvate  (cytosol)

3. (S)-Malate:NADP+ oxidoreductase(oxaloacetate-decarboxylating), EC 1.1.1.38, 1.1.1.39, 1.1.1.40, 4.1.1.3
   NADP + L-Malate ⇌ NADPH + CO2 + Pyruvate  (cytosol)

4. Oxaloacetate carboxy-lyase, EC 4.1.1.3
   Oxaloacetate + H+ → CO2 + Pyruvate  (cytosol)

5. S-(2-Hydroxyacyl)glutathione hydrolase, EC 3.1.2.6
   H2O + (R)-S-Lactoylglutathione → GSH + H+ + D-Lactate  (cytosol)

6. NTP:pyruvate O2-phosphotransferase, EC 2.7.1.40
   Phosphoenolpyruvate + NDP → Pyruvate + NTP  (cytosol)

7. (R)-S-Lactoylglutathione methylglyoxal-lyase (isomerizing), EC 4.4.1.5
   (R)-S-Lactoylglutathione → GSH + 2-Oxopropanal  (cytosol)